Pentose and glucuronate interconversion in Kribbella jejuensis

Class: Carbohydrate metabolism. Proteins placed by automatic annotation (unreviewed entries).

Member: glucuronate isomerase (EC 5.3.1.12). Genes: FB475_7138 (A0A542DAT7)
  D-glucuronate = D-fructuronate [RHEA:13049]
